Organism: Mus musculus
Source: Rat Genome Database disease ontology annotations
Evidence codes: ISO sequence orthology

Genes annotated directly (1):
- Tfe3 (transcription factor E3): ISO from OMIM; ISO from ClinVar PMID:25741868

Disease: INTELLECTUAL DEVELOPMENTAL DISORDER, X-LINKED, SYNDROMIC, WITH PIGMENTARY MOSAICISM AND COARSE FACIES
This disease is characterized by a phenotypic triad of severe developmental delay, coarse facial dysmorphisms, and Blaschkoid pigmentary mosaicism. The disorder affects both males and females.
Identifier: DOID:9001418
Synonyms: MRXSPF; X-linked syndromic intellectual developmental disorder with pigmentary mosaicism and coarse facies
Parent terms: is a intellectual disability; is a Facies
